Non-phosphorylated Entner-Doudoroff pathway in Fusobacterium nucleatum sub nucleatum ATCC 25586

Genome GCF_003019295.1 (Fusobacteriota); 1 of 11 orthologous groups present.

- Gad, Gluconate dehydratase (COG4948; EC 4.2.1.39): C7Y58_RS00455 (WP_147372979.1, 363 aa)
  D-gluconate = 2-dehydro-3-deoxy-D-gluconate + H2O
Not found in this genome: Gdh (COG1063), Gld (COG2303), Gnl (COG3386), GntK (COG3265), GntF (COG1070), CutA (COG1529), CutB (COG1319), CutC (COG2080), GckA (COG2379), GarK (COG1929)
